EMBL GEMs Shewanella violacea DSS12: Aromatic Acid Breakdown
Organism: Shewanella violacea DSS12
3 reactions and 2 genes.
The model file names no subsystems; reactions are grouped by the subsystem or pathway that their identifiers have in BiGG, VMH, KEGG or MetaCyc, so a group may be only a fragment of its pathway.

reaction | equation | compartment | EC | gene rule | PMID
HPA permease | H+ [periplasm] + 3 Hydroxyphenylacetic acid [periplasm] -> H+ [cytosol] + 3 Hydroxyphenylacetic acid [cytosol] | several | - | WP_013053530.1 | -
HPA monooxygenase | H+ + NADH + O2 + 3 Hydroxyphenylacetic acid -> H2O + NAD+ + 3-4-Dihydroxyphenylacetate | cytosol | 1.14.14.9 | - | -
Phenylacetic acid transport via outer membrane porin | Phenylacetic acid [extracellular space] <-> Phenylacetic acid [periplasm] | several | - | WP_013050804.1 | -